Teichoic acid biosynthesis in Crassaminicella thermophila

Class: Cell wall biogenesis. Proteins placed by automatic annotation (unreviewed entries).

Member: N-acetylglucosaminyldiphosphoundecaprenol N-acetyl-beta-D-mannosaminyltransferase (EC 2.4.1.187). Genes: FQB35_03180 (A0A5C0SDW8)
  UDP-N-acetyl-alpha-D-mannosamine + N-acetyl-alpha-D-glucosaminyl-di-trans,octa-cis-undecaprenyl diphosphate = N-acetyl-beta-D-mannosaminyl-(1->4)-N-acetyl-alpha-D-glucosaminyl di-trans,octa-cis-undecaprenyl diphosphate + UDP + H(+) [RHEA:16053]
